S-adenosyl-L-methionine biosynthesis in Lacticaseibacillus pantheris DSM 15945 = JCM 12539 = NBRC 106106

Class: Amino-acid biosynthesis. Proteins placed by automatic annotation (unreviewed entries).

Sub-pathway: S-adenosyl-L-methionine from L-methionine
Step 1 of 1: methionine adenosyltransferase (EC 2.5.1.6). Genes: metK (FC50_GL000545, A0A0R1U5Y7)
  L-methionine + ATP + H2O = S-adenosyl-L-methionine + phosphate + diphosphate [RHEA:21080]
